DNA replication in Novosphingobium chloroacetimidivorans

Class: Genetic information processing. Proteins placed by automatic annotation (unreviewed entries).

Member: ribonucleoside-diphosphate reductase (EC 1.17.4.1). Genes: HNO88_000923 (A0A7W7K7F0), HNO88_003436 (A0A7W7KD79)
  a 2'-deoxyribonucleoside 5'-diphosphate + [thioredoxin]-disulfide + H2O = a ribonucleoside 5'-diphosphate + [thioredoxin]-dithiol [RHEA:23252]
